Protein lipoylation via exogenous pathway in Brenthis ino

Class: Protein modification. Proteins placed by automatic annotation (unreviewed entries).

Other members. Genes: BINO364_LOCUS12820 (A0A8J9YE64)
